A KEGG organism pathway
Organism: Bacillus kandeliae (Prokaryotes > Bacteria > Bacilli > Bacillus)
The steps and any description are KEGG's general ones. This genome's genes are matched to them by orthology.
Only part of this genome's gene assignments is listed here.

## Reaction sequence 1 (genes listed for only part of it)
1) L-Glutamyl-tRNA(Glu) => (S)-4-Amino-5-oxopentanoate. L-Glutamyl-tRNA(Glu) + NADPH + H+ <=> (S)-4-Amino-5-oxopentanoate + tRNA(Glu) + NADP+ (R04109, EC 1.2.1.70). Catalysed by glutamyl-tRNA reductase: hemA (WDJ61_13175).
2) (S)-4-Amino-5-oxopentanoate => 5-Aminolevulinate. Reaction R02272.
3) 5-Aminolevulinate => Porphobilinogen. 2 5-Aminolevulinate <=> Porphobilinogen + 2 H2O (R00036, EC 4.2.1.24). Catalysed by porphobilinogen synthase: hemB (WDJ61_13155).
4) Porphobilinogen => Hydroxymethylbilane. 4 Porphobilinogen + H2O <=> Hydroxymethylbilane + 4 Ammonia (R00084, EC 2.5.1.61). Catalysed by hydroxymethylbilane synthase: hemC (WDJ61_13165).
5) Hydroxymethylbilane => Uroporphyrinogen III. Reaction R03165.
6) Uroporphyrinogen III => Coproporphyrinogen III. Uroporphyrinogen III <=> Coproporphyrinogen III + 4 CO2 (R03197, EC 4.1.1.37). Catalysed by uroporphyrinogen decarboxylase: hemE (WDJ61_04785).
7) Coproporphyrinogen III => Coproporphyrin III. Coproporphyrinogen III + 3 Oxygen <=> Coproporphyrin III + 3 Hydrogen peroxide (R04178, EC 1.3.3.15). Catalysed by protoporphyrinogen/coproporphyrinogen III oxidase: hemY (WDJ61_04795).
8) Coproporphyrin III => Fe-coproporphyrin III. Fe-coproporphyrin III + 2 H+ <=> Coproporphyrin III + Fe2+ (R11329, EC 4.99.1.9). Catalysed by protoporphyrin/coproporphyrin ferrochelatase: hemH (WDJ61_04790).
9) Fe-coproporphyrin III => Heme. Fe-coproporphyrin III + 2 Hydrogen peroxide <=> Heme + 2 CO2 + 4 H2O (R11522, EC 1.3.98.5). Catalysed by hydrogen peroxide-dependent heme synthase: hemQ (WDJ61_17495).

## Reaction sequence 2 (genes listed for only part of it)
1) L-Glutamate => L-Glutamyl-tRNA(Glu). Reaction R05578.
2) L-Glutamyl-tRNA(Glu) => (S)-4-Amino-5-oxopentanoate. Reaction R04109 (hemA), as in step 1 of reaction sequence 1.
3) (S)-4-Amino-5-oxopentanoate => 5-Aminolevulinate. Reaction R02272.
4) 5-Aminolevulinate => Porphobilinogen. Reaction R00036 (hemB), as in step 3 of reaction sequence 1.
5) Porphobilinogen => Hydroxymethylbilane. Reaction R00084 (hemC), as in step 4 of reaction sequence 1.
6) Hydroxymethylbilane => Uroporphyrinogen III. Reaction R03165.
7) Uroporphyrinogen III => Coproporphyrinogen III. Reaction R03197 (hemE), as in step 6 of reaction sequence 1.
8) Coproporphyrinogen III => Protoporphyrinogen IX. Reaction R03220 or R06895.
9) Protoporphyrinogen IX => Protoporphyrin. Protoporphyrinogen IX + 3 Oxygen <=> Protoporphyrin + 3 Hydrogen peroxide (R03222, EC 1.3.3.4). Catalysed by protoporphyrinogen/coproporphyrinogen III oxidase: hemY.
10) Protoporphyrin => Heme. Protoporphyrin + Fe2+ <=> Heme + 2 H+ (R00310, EC 4.98.1.1). Catalysed by protoporphyrin/coproporphyrin ferrochelatase: hemH.

## Further reactions
  Uroporphyrinogen III => Precorrin 2. 2 S-Adenosyl-L-methionine + Uroporphyrinogen III <=> 2 S-Adenosyl-L-homocysteine + Precorrin 2 (R03194, EC 2.1.1.107). Catalysed by uroporphyrin-III C-methyltransferase: cobA (WDJ61_08710), cobA (WDJ61_09325).
  Cobalt-sirohydrochlorin => Cobalt-factor III. Cobalt-sirohydrochlorin + S-Adenosyl-L-methionine <=> Cobalt-factor III + S-Adenosyl-L-homocysteine (R05808, EC 2.1.1.151). Catalysed by precorrin-2/cobalt-factor-2 C20-methyltransferase: cobI (WDJ61_09350).
  Cobalt-factor III => Cobalt-precorrin 4. S-Adenosyl-L-methionine + Cobalt-factor III + Reduced acceptor <=> S-Adenosyl-L-homocysteine + Cobalt-precorrin 4 + Acceptor (R11580, EC 2.1.1.272). Catalysed by cobalt-factor III methyltransferase: cobJ (WDJ61_09380).
  Cobalt-precorrin 4 => Cobalt-precorrin 5A. Cobalt-precorrin 4 + S-Adenosyl-L-methionine <=> Cobalt-precorrin 5A + S-Adenosyl-L-homocysteine (R05810, EC 2.1.1.271). Catalysed by precorrin-4/cobalt-precorrin-4 C11-methyltransferase: cobM (WDJ61_09345).
  Cobalt-precorrin 6 => Cobalt-dihydro-precorrin 6. Cobalt-precorrin 6 + NADH + H+ <=> Cobalt-dihydro-precorrin 6 + NAD+ (R05812, EC 1.3.1.106). Catalysed by precorrin-6A/cobalt-precorrin-6A reductase: cobK (WDJ61_09370).
  Cobalt-dihydro-precorrin 6 => Cobalt-precorrin 7. Cobalt-dihydro-precorrin 6 + S-Adenosyl-L-methionine <=> Cobalt-precorrin 7 + S-Adenosyl-L-homocysteine + CO2 (R07774, EC 2.1.1.196). Catalysed by precorrin-6B C5,15-methyltransferase / cobalt-precorrin-6B C5,C15-methyltransferase: cbiE (WDJ61_09355).
  Cobalt-precorrin 7 => Cobalt-precorrin 8. Cobalt-precorrin 7 + S-Adenosyl-L-methionine <=> Cobalt-precorrin 8 + S-Adenosyl-L-homocysteine (R07775, EC 2.1.1.289). Catalysed by precorrin-6B C5,15-methyltransferase / cobalt-precorrin-6B C5,C15-methyltransferase: cbiE.
  Precorrin 2 => Precorrin 3A. S-Adenosyl-L-methionine + Precorrin 2 <=> S-Adenosyl-L-homocysteine + Precorrin 3A + H+ (R03948, EC 2.1.1.130). Catalysed by precorrin-2/cobalt-factor-2 C20-methyltransferase: cobI.
  Precorrin 4 => Precorrin 5. S-Adenosyl-L-methionine + Precorrin 4 <=> S-Adenosyl-L-homocysteine + Precorrin 5 (R05181, EC 2.1.1.133). Catalysed by precorrin-4/cobalt-precorrin-4 C11-methyltransferase: cobM.
  Precorrin 6X => Precorrin 6Y. Precorrin 6Y + NADP+ <=> Precorrin 6X + NADPH + H+ (R05150, EC 1.3.1.54). Catalysed by precorrin-6A/cobalt-precorrin-6A reductase: cobK.
  Precorrin 6Y => Precorrin 8X. 2 S-Adenosyl-L-methionine + Precorrin 6Y <=> 2 S-Adenosyl-L-homocysteine + Precorrin 8X + CO2 (R05149, EC 2.1.1.132). Catalysed by precorrin-6B C5,15-methyltransferase / cobalt-precorrin-6B C5,C15-methyltransferase: cbiE.
  Adenosyl cobyrinate hexaamide => Adenosyl cobinamide. ATP + Adenosyl cobyrinate hexaamide + (R)-1-Aminopropan-2-ol <=> ADP + Orthophosphate + Adenosyl cobinamide (R07302, EC 6.3.1.10). Catalysed by adenosylcobinamide-phosphate synthase: cbiB (WDJ61_03820).
  Adenosyl cobyrinate hexaamide => Adenosyl cobinamide phosphate. Adenosyl cobyrinate hexaamide + D-1-Aminopropan-2-ol O-phosphate + ATP <=> Adenosyl cobinamide phosphate + ADP + Orthophosphate (R06529, EC 6.3.1.10). Catalysed by adenosylcobinamide-phosphate synthase: cbiB.
  Dimethylbenzimidazole => N1-(5-Phospho-alpha-D-ribosyl)-5,6-dimethylbenzimidazole. Nicotinate D-ribonucleotide + Dimethylbenzimidazole <=> Nicotinate + N1-(5-Phospho-alpha-D-ribosyl)-5,6-dimethylbenzimidazole + H+ (R04148, EC 2.4.2.21). Catalysed by nicotinate-nucleotide--dimethylbenzimidazole phosphoribosyltransferase: cobT (WDJ61_05260).
  Adenosine-GDP-cobinamide + alpha-Ribazole => Cobamide coenzyme. Cobamide coenzyme + GMP <=> Adenosine-GDP-cobinamide + alpha-Ribazole (R05223, EC 2.7.8.26). Catalysed by adenosylcobinamide-GDP ribazoletransferase: cobS (WDJ61_03840).
  Uroporphyrinogen I => Coproporphyrinogen I. Uroporphyrinogen I <=> Coproporphyrinogen I + 4 CO2 (R04972, EC 4.1.1.37). Catalysed by uroporphyrinogen decarboxylase: hemE.
  Heme => Heme O. Heme + H2O + trans,trans-Farnesyl diphosphate <=> Heme O + Diphosphate (R07411, EC 2.5.1.141). Catalysed by heme o synthase: cyoE (WDJ61_01545), cyoE (WDJ61_06210).
  L-Threonine O-3-phosphate => D-1-Aminopropan-2-ol O-phosphate. L-Threonine O-3-phosphate <=> D-1-Aminopropan-2-ol O-phosphate + CO2 (R06530, EC 4.1.1.81). Catalysed by threonine-phosphate decarboxylase: cobD (WDJ61_03825).

This pathway is Porphyrin metabolism - Bacillus kandeliae.
KEGG pathway bkn00860
Class: Metabolism > Metabolism of cofactors and vitamins

## Modules complete in this genome
  Cobalamin biosynthesis, cobyrinate a,c-diamide => cobalamin (M00122)
